GMP biosynthesis via salvage pathway in Martinezella lusitana

Class: Purine metabolism. Proteins placed by automatic annotation (unreviewed entries).

Sub-pathway: GMP from guanine
Step 1 of 1: hypoxanthine phosphoribosyltransferase (EC 2.4.2.8); xanthine phosphoribosyltransferase (EC 2.4.2.22). Genes: gpt (GA0061101_10556, A0A1C3VDW1), gpt (GR212_08215, A0A6L9U4T8), gpt (GGD46_000821, A0A7X0MC49)
  GMP + diphosphate = guanine + 5-phospho-alpha-D-ribose 1-diphosphate [RHEA:25424]
  IMP + diphosphate = hypoxanthine + 5-phospho-alpha-D-ribose 1-diphosphate [RHEA:17973]
  XMP + diphosphate = xanthine + 5-phospho-alpha-D-ribose 1-diphosphate [RHEA:10800]
